A KEGG organism pathway
Organism: Rubrivivax gelatinosus (Prokaryotes > Bacteria > Betaproteobacteria > Rubrivivax)
Genes are placed on KEGG's reference pathway by orthology. The organism may not use every step.

## Genes
* secY (RGE_03500): preprotein translocase SecY subunit [K03076]
* secE (RGE_03140): preprotein translocase SecE subunit [K03073]
* secG (RGE_15560): preprotein translocase SecG subunit [K03075]
* secD (RGE_04500): preprotein translocase SecD subunit [K03072]
* secF (RGE_04510): preprotein translocase SecF subunit [K03074]
* yajC (RGE_04490): preprotein translocase YajC subunit [K03210]
* yidC (RGE_47030): protein translocase subunit YidC [K03217]
* secA (RGE_10540): preprotein translocase SecA subunit [K03070; EC 7.4.2.8]
* secB (RGE_41920): preprotein translocase SecB subunit [K03071]
* ffh (RGE_42380): signal recognition particle subunit FFH/SRP54 [K03106; EC 3.6.5.4]
* RGE_srp0010: bacterial signal recognition particle RNA [K01983]
* ftsY (RGE_42390): signal recognition particle receptor FtsY [K03110]
* tatA (RGE_10400): sec-independent protein translocase protein TatA [K03116]
* tatB (RGE_10410): sec-independent protein translocase protein TatB [K03117]
* tatC (RGE_10420): sec-independent protein translocase protein TatC [K03118]
* lepB (RGE_41010): signal peptidase I [K03100; EC 3.4.21.89]
* lspA (RGE_14000): lipoprotein signal peptidase LspA [K03101; EC 3.4.23.36]

The pathway described above: Protein export - Rubrivivax gelatinosus
KEGG pathway rge03060
Class: Genetic Information Processing > Folding, sorting and degradation
